RNA biosynthesis > RNA polymerase II-dependent transcription > transcription co-activation > TFIId complex > component TAF4
Citrus clementina, MapMan bin assignment (PLAZA 5.0)

Identifier: 15.3.4.2.4
Parent bin: RNA biosynthesis > RNA polymerase II-dependent transcription > transcription co-activation > TFIId complex

Genes assigned to this bin (1):
- LOC18041231 (transcription initiation factor TFIID subunit 4b)
